A KEGG organism pathway
Organism: Thermomonas brevis (Prokaryotes > Bacteria > other Gammaproteobacteria > Thermomonas)
Derived from the reference map by orthology, which does not show that the pathway is active here.

## Reaction sequence 1
1. L-Glutamate => L-Glutamyl-tRNA(Glu). tRNA(Glu) + L-Glutamate + ATP <=> L-Glutamyl-tRNA(Glu) + Diphosphate + AMP (R05578, EC 6.1.1.17). Catalysed by glutamyl-tRNA synthetase: gltX (H9L17_12415).
2. L-Glutamyl-tRNA(Glu) => (S)-4-Amino-5-oxopentanoate. L-Glutamyl-tRNA(Glu) + NADPH + H+ <=> (S)-4-Amino-5-oxopentanoate + tRNA(Glu) + NADP+ (R04109, EC 1.2.1.70). Catalysed by glutamyl-tRNA reductase: H9L17_11960.
3. (S)-4-Amino-5-oxopentanoate => 5-Aminolevulinate. 5-Aminolevulinate <=> (S)-4-Amino-5-oxopentanoate (R02272, EC 5.4.3.8). Catalysed by glutamate-1-semialdehyde 2,1-aminomutase: hemL (H9L17_10970).
4. 5-Aminolevulinate => Porphobilinogen. 2 5-Aminolevulinate <=> Porphobilinogen + 2 H2O (R00036, EC 4.2.1.24). Catalysed by porphobilinogen synthase: hemB (H9L17_07390).
5. Porphobilinogen => Hydroxymethylbilane. 4 Porphobilinogen + H2O <=> Hydroxymethylbilane + 4 Ammonia (R00084, EC 2.5.1.61). Catalysed by hydroxymethylbilane synthase: hemC (H9L17_08960).
6. Hydroxymethylbilane => Uroporphyrinogen III. Hydroxymethylbilane <=> Uroporphyrinogen III + H2O (R03165, EC 4.2.1.75). Catalysed by uroporphyrinogen-III synthase: H9L17_09760.
7. Uroporphyrinogen III => Coproporphyrinogen III. Uroporphyrinogen III <=> Coproporphyrinogen III + 4 CO2 (R03197, EC 4.1.1.37). Catalysed by uroporphyrinogen decarboxylase: H9L17_05200.
8. Coproporphyrinogen III => Protoporphyrinogen IX. Coproporphyrinogen III + Oxygen <=> Protoporphyrinogen IX + 2 CO2 + 2 H2O (R03220, EC 1.3.3.3). Catalysed by coproporphyrinogen III oxidase: hemF (H9L17_09740). Alternatively: Coproporphyrinogen III + 2 S-Adenosyl-L-methionine <=> Protoporphyrinogen IX + 2 CO2 + 2 L-Methionine + 2 5'-Deoxyadenosine (R06895, EC 1.3.98.3). Catalysed by oxygen-independent coproporphyrinogen III oxidase: hemN (H9L17_03630).
9. Protoporphyrinogen IX => Protoporphyrin. Protoporphyrinogen IX + 3 Acceptor <=> Protoporphyrin + 3 Reduced acceptor (R12605, EC 1.3.99.-). Catalysed by protoporphyrinogen IX oxidase: H9L17_13545.
10. Protoporphyrin => Heme. Protoporphyrin + Fe2+ <=> Heme + 2 H+ (R00310, EC 4.98.1.1). Catalysed by protoporphyrin/coproporphyrin ferrochelatase: hemH (H9L17_07955).

## Reaction sequence 2
1. L-Glutamyl-tRNA(Glu) => (S)-4-Amino-5-oxopentanoate. Reaction R04109 (H9L17_11960), as in step 2 of reaction sequence 1.
2. (S)-4-Amino-5-oxopentanoate => 5-Aminolevulinate. Reaction R02272 (hemL), as in step 3 of reaction sequence 1.
3. 5-Aminolevulinate => Porphobilinogen. Reaction R00036 (hemB), as in step 4 of reaction sequence 1.
4. Porphobilinogen => Hydroxymethylbilane. Reaction R00084 (hemC), as in step 5 of reaction sequence 1.
5. Hydroxymethylbilane => Uroporphyrinogen III. Reaction R03165 (H9L17_09760), as in step 6 of reaction sequence 1.
6. Uroporphyrinogen III => Precorrin 2. 2 S-Adenosyl-L-methionine + Uroporphyrinogen III <=> 2 S-Adenosyl-L-homocysteine + Precorrin 2 (R03194, EC 2.1.1.107). Catalysed by uroporphyrin-III C-methyltransferase / precorrin-2 dehydrogenase / sirohydrochlorin ferrochelatase: cobA (H9L17_12865); uroporphyrin-III C-methyltransferase: H9L17_09755.
7. Precorrin 2 => Sirohydrochlorin. Precorrin 2 + NAD+ <=> Sirohydrochlorin + NADH + H+ (R03947, EC 1.3.1.76). Catalysed by uroporphyrin-III C-methyltransferase / precorrin-2 dehydrogenase / sirohydrochlorin ferrochelatase: cobA.
8. Sirohydrochlorin => Siroheme. Siroheme + 2 H+ <=> Fe2+ + Sirohydrochlorin (R02864, EC 4.99.1.4). Catalysed by uroporphyrin-III C-methyltransferase / precorrin-2 dehydrogenase / sirohydrochlorin ferrochelatase: cobA.

## Further reactions
  Hydrogenobyrinate a,c diamide => Cob(II)yrinate a,c diamide. Hydrogenobyrinate a,c diamide + Cobalt ion + ATP + H2O <=> Cob(II)yrinate a,c diamide + Orthophosphate + ADP + H+ (R05227, EC 6.6.1.2). Catalysed by cobaltochelatase CobN: cobN (H9L17_03880).
  Cob(II)yrinate a,c diamide => Adenosyl cobyrinate a,c diamide. 2 ATP + 2 Cob(II)yrinate a,c diamide + [Reduced NADPH---hemoprotein reductase] <=> 2 Triphosphate + 2 Adenosyl cobyrinate a,c diamide + [Oxidized NADPH---hemoprotein reductase] (R12184, EC 2.5.1.17). Catalysed by cob(I)alamin adenosyltransferase: H9L17_11750.
  Coproporphyrin III => Fe-coproporphyrin III. Fe-coproporphyrin III + 2 H+ <=> Coproporphyrin III + Fe2+ (R11329, EC 4.99.1.9). Catalysed by protoporphyrin/coproporphyrin ferrochelatase: hemH.
  Cob(I)yrinate a,c diamide => Adenosyl cobyrinate a,c diamide. Cob(I)yrinate a,c diamide + ATP <=> Adenosyl cobyrinate a,c diamide + Triphosphate (R05220, EC 2.5.1.17). Catalysed by cob(I)alamin adenosyltransferase: H9L17_11750.
  Uroporphyrinogen I => Coproporphyrinogen I. Uroporphyrinogen I <=> Coproporphyrinogen I + 4 CO2 (R04972, EC 4.1.1.37). Catalysed by uroporphyrinogen decarboxylase: H9L17_05200.
  Fe2+ => Fe3+. Oxygen + 4 Fe2+ + 4 H+ <=> 4 Fe3+ + 2 H2O (R00078, EC 1.16.3.1). Catalysed by bacterioferritin: bfr (H9L17_06725), bfr (H9L17_15535), H9L17_10340.
  Heme => Heme O. Heme + H2O + trans,trans-Farnesyl diphosphate <=> Heme O + Diphosphate (R07411, EC 2.5.1.141). Catalysed by heme o synthase: H9L17_11100.
  Heme O => Heme A. Heme O + H2O + 2 Acceptor <=> Heme A + 2 Reduced acceptor (R07412, EC 1.17.99.9). Catalysed by heme a synthase: H9L17_11095.
  Cob(I)alamin => Cobamide coenzyme. ATP + Cob(I)alamin <=> Triphosphate + Cobamide coenzyme (R01492, EC 2.5.1.17). Catalysed by cob(I)alamin adenosyltransferase: H9L17_11750.
  Cobinamide => Adenosyl cobinamide. ATP + Cobinamide <=> Triphosphate + Adenosyl cobinamide (R07268, EC 2.5.1.17). Catalysed by cob(I)alamin adenosyltransferase: H9L17_11750.

This pathway is Porphyrin metabolism - Thermomonas brevis.
KEGG pathway tbv00860
Class: Metabolism > Metabolism of cofactors and vitamins

## Modules complete in this genome
  Heme biosynthesis, plants and bacteria, glutamate => heme (M00121)
  Siroheme biosynthesis, glutamyl-tRNA => siroheme (M00846)
